Arginine biosynthesis in Paraflavitalea soli 5GH32-13

Genome GCF_003555545.1 (Bacteroidota); 11 of 12 orthologous groups present.

- ArgA, N-acetylglutamate synthase (COG1246; EC 2.3.1.1): D3H65_RS00550 (WP_119048393.1, 144 aa), D3H65_RS07525 (WP_119049673.1, 168 aa), D3H65_RS11360 (WP_119050424.1, 153 aa), D3H65_RS16475 (WP_119051357.1, 176 aa), D3H65_RS18290 (WP_119051695.1, 294 aa), D3H65_RS20450 (WP_119052093.1, 142 aa), D3H65_RS25655 (WP_119053034.1, 151 aa), D3H65_RS30755 (WP_119053981.1, 164 aa)
  L-glutamate + acetyl-CoA = N-acetyl-L-glutamate + CoA + H(+)
- ArgB, N-acetylglutamate kinase (COG0548; EC 2.7.2.8): D3H65_RS20720 (WP_211345526.1, 262 aa)
  N-acetyl-L-glutamate + ATP = N-acetyl-L-glutamyl 5-phosphate + ADP
- ArgC, N-acetyl-gamma-glutamylphosphate reductase (COG0002; EC 1.2.1.38): D3H65_RS20705 (WP_119052141.1, 327 aa)
  N-acetyl-L-glutamate 5-semialdehyde + phosphate + NADP(+) = N-acetyl-L-glutamyl 5-phosphate + NADPH + H(+)
- ArgD, Acetylornithine aminotransferase (COG0160; EC 2.6.1.11): D3H65_RS06720 (WP_119049523.1, 466 aa)
  N(2)-acetyl-L-ornithine + 2-oxoglutarate = N-acetyl-L-glutamate 5-semialdehyde + L-glutamate
- ArgD, Acetylornithine aminotransferase (COG4992; EC 2.6.1.11;EC 2.6.1.17): D3H65_RS01865 (WP_245999660.1, 411 aa), D3H65_RS20585 (WP_119052118.1, 392 aa), D3H65_RS20710 (WP_119052142.1, 382 aa)
  N(2)-acetyl-L-ornithine + 2-oxoglutarate = N-acetyl-L-glutamate 5-semialdehyde + L-glutamate; N-succinyl-(2S,6S)-2,6-diaminopimelate + 2-oxoglutarate = (S)-2-succinylamino-6-oxoheptanedioate + L-glutamate
- ArgE, Acetylornithine deacetylase (COG0624; EC 3.5.1.16): D3H65_RS19695 (WP_119051949.1, 457 aa), D3H65_RS20725 (WP_119052145.1, 363 aa)
  N(2)-acetyl-L-ornithine + H2O = L-ornithine + acetate
- CarA, Carbamoylphosphate synthase small subunit (COG0505; EC 6.3.5.5): D3H65_RS31345 (WP_119054094.1, 368 aa)
  hydrogencarbonate + L-glutamine + 2 ATP + H2O = carbamoyl phosphate + L-glutamate + 2 ADP + phosphate + 2 H(+)
- CarB, Carbamoylphosphate synthase large subunit (COG0458; EC 6.3.5.5): D3H65_RS16845 (WP_119051424.1, 321 aa), D3H65_RS20840 (WP_119052166.1, 940 aa)
  hydrogencarbonate + L-glutamine + 2 ATP + H2O = carbamoyl phosphate + L-glutamate + 2 ADP + phosphate + 2 H(+)
- ArgF, Ornithine carbamoyltransferase (COG0078; EC 2.1.3.3): D3H65_RS20715 (WP_119052143.1, 331 aa)
  carbamoyl phosphate + L-ornithine = L-citrulline + phosphate + H(+)
- ArgG, Argininosuccinate synthase (COG0137; EC 6.3.4.5): D3H65_RS20700 (WP_119052140.1, 398 aa)
  L-citrulline + L-aspartate + ATP = 2-(N(omega)-L-arginino)succinate + AMP + diphosphate + H(+)
- ArgH, Argininosuccinate lyase (COG0165; EC 4.3.2.1): D3H65_RS20730 (WP_119052146.1, 432 aa)
  2-(N(omega)-L-arginino)succinate = fumarate + L-arginine
Not found in this genome: ArgJ (COG1364)
